One subsystem of AGORA2 Leptotrichia goodfellowii F0264, a genome-scale metabolic model of Leptotrichia goodfellowii F0264, version 2.01: 19 reactions and 9 genes.
Reactions are grouped by the subsystem they have in other AGORA2 strains.

1. (R)-2,3-Dihydroxy-3-methylpentanoate:NADP+ oxidoreductase, EC 1.1.1.86
   (R)-2,3-Dihydroxy-3-methylpentanoate + NADP+ ⇌ (R)-3-Hydroxy-3-methyl-2-oxopentanoate + H+ + NADPH  (cytoplasm)
   Genes: HMPREF0554_RS08795
   MetaNetX MNXR83171

2. (S)-2-Aceto-2-hydroxybutanoate isomerase, EC 1.1.1.86, 5.4.99.3
   (S)-2-Aceto-2-hydroxybutanoate ⇌ (R)-3-Hydroxy-3-methyl-2-oxopentanoate  (cytoplasm)
   Genes: HMPREF0554_RS08795
   MetaNetX MNXR76597

3. dihydroxy-acid dehydratase (2,3-dihydroxy-3-methylbutanoate), EC 4.2.1.9
   (R)-2,3-Dihydroxy-3-methylbutanoate → 3-methyl-2-oxobutanoate + H2O  (cytoplasm)
   Genes: HMPREF0554_RS08725
   MetaNetX MNXR68691

4. 3-methyl-2-oxobutanoate synthase, EC 2.3.3.13, 4.1.3.12
   3-Carboxy-3-hydroxy-4-methylpentanoate + CoA + H+ ⇌ 3-methyl-2-oxobutanoate + Acetyl-CoA + H2O  (cytoplasm)
   Genes: HMPREF0554_RS08745
   MetaNetX MNXR3135

5. Valine Transaminase, EC 2.6.1.42, 2.6.1.6
   2-Oxoglutarate + L-valine ⇌ 3-methyl-2-oxobutanoate + L-glutamate  (cytoplasm)
   Genes: HMPREF0554_RS01165
   KEGG R01214; MetaNetX MNXR96230

6. Isoleucine Transaminase, EC 2.6.1.42
   2-Oxoglutarate + L-isoleucine ⇌ 3-methyl-2-oxopentanoate + L-glutamate  (cytoplasm)
   Genes: HMPREF0554_RS01165
   Rhea 24804; KEGG R02199; MetaNetX MNXR96228

7. 2-oxoisovalerate dehydrogenase (acylating; 3-methyl-2-oxopentanoate), EC 1.2.1.25
   3-methyl-2-oxopentanoate + CoA + NAD+ → 2-methylbutanoyl-CoA(4-) + CO2 + NADH  (cytoplasm)
   MetaNetX MNXR79602

8. Leucine Transaminase, EC 2.6.1.42, 2.6.1.6, 2.6.1.67
   2-Oxoglutarate + L-leucine ⇌ 4-methyl-2-oxopentanoate + L-glutamate  (cytoplasm)
   Genes: HMPREF0554_RS01165
   Rhea 18324; KEGG R01090; MetaNetX MNXR96229

9. 2-oxoisovalerate dehydrogenase (acylating; 4-methyl-2-oxopentaoate), EC 1.2.1.25
   4-methyl-2-oxopentanoate + CoA + NAD+ ⇌ CO2 + Isovaleryl-CoA + NADH  (cytoplasm)
   MetaNetX MNXR3955

10. Dihydroxy-acid dehydratase (2,3-dihydroxy-3-methylpentanoate), EC 4.2.1.9
   (R)-2,3-Dihydroxy-3-methylpentanoate → 3-methyl-2-oxopentanoate + H2O  (cytoplasm)
   Genes: HMPREF0554_RS08725
   MetaNetX MNXR79704

11. 3-isopropylmalate dehydrogenase (EC 1.1.1.85)
   3-Carboxy-2-hydroxy-4-methylpentanoate + NAD+ ⇌ 3-Carboxy-4-methyl-2-oxopentanoate + H+ + NADH  (cytoplasm)
   Genes: HMPREF0554_RS08785
   MetaNetX MNXR3132

12. 3-isopropylmalate dehydratase, EC 4.2.1.33
   3-Carboxy-2-hydroxy-4-methylpentanoate ⇌ 2-Isopropylmaleate + H2O  (cytoplasm)
   Genes: HMPREF0554_RS08765 or HMPREF0554_RS08760 or (HMPREF0554_RS08765 and HMPREF0554_RS08760)
   MetaNetX MNXR3134

13. 2-isopropylmalate hydratase, EC 4.2.1.33
   2-Isopropylmaleate + H2O ⇌ 3-Carboxy-3-hydroxy-4-methylpentanoate  (cytoplasm)
   Genes: HMPREF0554_RS08765 or HMPREF0554_RS08760 or (HMPREF0554_RS08760 and HMPREF0554_RS08765)
   MetaNetX MNXR3133

14. ketol-acid reductoisomerase (2,3-dihydroxy-3-methylbutanoate), EC 1.1.1.86
   (R)-2,3-Dihydroxy-3-methylbutanoate + NADP+ ⇌ (S)-2-Acetolactate + H+ + NADPH  (cytoplasm)
   Genes: HMPREF0554_RS08795
   MetaNetX MNXR69294

15. 2-Acetolactate pyruvate-lyase (carboxylating), EC 2.2.1.6
   (S)-2-Acetolactate + Thiamine diphosphate ⇌ Hydroxy ethyl Thiamin diphosphate + Pyruvate  (cytoplasm)
   Genes: HMPREF0554_RS08740 and HMPREF0554_RS08735
   MetaNetX MNXR70454

16. (S)-2-Aceto-2-hydroxybutanoate pyruvate-lyase (carboxylating), EC 2.2.1.6
   2-Oxobutanoate + Hydroxy ethyl Thiamin diphosphate ⇌ (S)-2-Aceto-2-hydroxybutanoate + Thiamine diphosphate  (cytoplasm)
   Genes: HMPREF0554_RS08735 and HMPREF0554_RS08740
   MetaNetX MNXR79679

17. pyruvatethiamin diphosphate acetaldehydetransferase, EC 2.2.1.6
   H+ + Pyruvate + Thiamine diphosphate → CO2 + Hydroxy ethyl Thiamin diphosphate  (cytoplasm)
   Genes: HMPREF0554_RS08740 and HMPREF0554_RS08735
   MetaNetX MNXR73600

18. (S)-2-Acetolactate isomerase, EC 5.4.99.3, 1.1.1.86
   (S)-2-Acetolactate ⇌ 2-Oxo-3-hydroxyisovalerate  (cytoplasm)
   Genes: HMPREF0554_RS08795
   MetaNetX MNXR74397

19. ketol-acid reductoisomerase (2,3-dihydroxy-3-methylbutanoate), EC 1.1.1.86
   (R)-2,3-Dihydroxy-3-methylbutanoate + NADP+ ⇌ 2-Oxo-3-hydroxyisovalerate + H+ + NADPH  (cytoplasm)
   Genes: HMPREF0554_RS08795
   MetaNetX MNXR74267

Subsystem: Valine, leucine, and isoleucine metabolism